A KEGG organism pathway
Organism: Mycolicibacterium helvum (Prokaryotes > Bacteria > Actinomycetota > Mycolicibacterium)
Projected from a reference pathway through KEGG orthologs, so not all of it need apply to this organism.

## Reactions
1,3,4,6-Tetrachloro-1,4-cyclohexadiene => 2,4,5-Trichloro-2,5-cyclohexadiene-1-ol. 1,3,4,6-Tetrachloro-1,4-cyclohexadiene + H2O <=> 2,4,5-Trichloro-2,5-cyclohexadiene-1-ol + Hydrochloric acid (R05369, EC 3.8.1.5). Catalysed by haloalkane dehalogenase: MHEL_25410.
2,4,5-Trichloro-2,5-cyclohexadiene-1-ol => 2,5-Dichloro-2,5-cyclohexadiene-1,4-diol. 2,4,5-Trichloro-2,5-cyclohexadiene-1-ol + H2O <=> 2,5-Dichloro-2,5-cyclohexadiene-1,4-diol + Hydrochloric acid (R05370, EC 3.8.1.5). Catalysed by haloalkane dehalogenase: MHEL_25410.
2,5-Dichloro-carboxymethylenebut-2-en-4-olide => 2,5-Dichloro-4-oxohex-2-enedioate. 2,5-Dichloro-carboxymethylenebut-2-en-4-olide + H2O <=> 2,5-Dichloro-4-oxohex-2-enedioate (R06835, EC 3.1.1.45). Catalysed by carboxymethylenebutenolidase: MHEL_02400.
Chloroacetic acid => Glycolate. Chloroacetic acid + H2O <=> Glycolate + Hydrochloric acid (R05287, EC 3.8.1.2). Catalysed by 2-haloacid dehalogenase: MHEL_08330, MHEL_20140.
cis-2-Chloro-4-carboxymethylenebut-2-en-1,4-olide => 2-Chloromaleylacetate. cis-2-Chloro-4-carboxymethylenebut-2-en-1,4-olide + H2O <=> 2-Chloromaleylacetate (R05511, EC 3.1.1.45). Catalysed by carboxymethylenebutenolidase: MHEL_02400.
trans-4-Carboxymethylenebut-2-en-4-olide => 2-Maleylacetate. trans-4-Carboxymethylenebut-2-en-4-olide + H2O <=> 2-Maleylacetate (R06838, EC 3.1.1.45). Catalysed by carboxymethylenebutenolidase: MHEL_02400.
cis-4-Carboxymethylenebut-2-en-4-olide => 2-Maleylacetate. cis-4-Carboxymethylenebut-2-en-4-olide + H2O <=> 2-Maleylacetate (R03893, EC 3.1.1.45). Catalysed by carboxymethylenebutenolidase: MHEL_02400.
Protoanemonin => cis-Acetylacrylate. Protoanemonin + H2O <=> cis-Acetylacrylate (R05510, EC 3.1.1.45). Catalysed by carboxymethylenebutenolidase: MHEL_02400.
beta-1,2,3,4,5,6-Hexachlorocyclohexane => beta-2,3,4,5,6-Pentachlorocyclohexanol. beta-1,2,3,4,5,6-Hexachlorocyclohexane + H2O <=> beta-2,3,4,5,6-Pentachlorocyclohexanol + Hydrochloric acid (R07669, EC 3.8.1.5). Catalysed by haloalkane dehalogenase: MHEL_25410.
beta-2,3,4,5,6-Pentachlorocyclohexanol => beta-2,3,5,6-Tetrachloro-1,4-cyclohexanediol. beta-2,3,4,5,6-Pentachlorocyclohexanol + H2O <=> beta-2,3,5,6-Tetrachloro-1,4-cyclohexanediol + Hydrochloric acid (R07670, EC 3.8.1.5). Catalysed by haloalkane dehalogenase: MHEL_25410.
2,3,5-Trichlorodienelactone => 2,3,5-Trichloromaleylacetate. 2,3,5-Trichlorodienelactone + H2O <=> 2,3,5-Trichloromaleylacetate (R09136, EC 3.1.1.45). Catalysed by carboxymethylenebutenolidase: MHEL_02400.

The pathway described above: Chlorocyclohexane and chlorobenzene degradation - Mycolicibacterium helvum
KEGG pathway mhev00361
Class: Metabolism > Xenobiotics biodegradation and metabolism
